A KEGG organism pathway
Organism: Pedobacter paludisoli MW01-1-1 (Prokaryotes > Bacteria > Bacteroidota > Sphingobacteriales)
Genes are placed on KEGG's reference pathway by orthology. The organism may not use every step.
Only part of this genome's gene assignments is listed here.

Genes
  rplK (ACJVDK_08295): large subunit ribosomal protein L11 [K02867]
  rplN (ACJVDK_09905): large subunit ribosomal protein L14 [K02874]
  rplP (ACJVDK_09920): large subunit ribosomal protein L16 [K02878]
  rplX (ACJVDK_09900): large subunit ribosomal protein L24 [K02895]
  rpmB (ACJVDK_09700): large subunit ribosomal protein L28 [K02902]
  rplC (ACJVDK_09955): large subunit ribosomal protein L3 [K02906]
  rpmG (ACJVDK_09705): large subunit ribosomal protein L33 [K02913]
  rpmJ (ACJVDK_09840): large subunit ribosomal protein L36 [K02919]
  rplI (ACJVDK_19085): large subunit ribosomal protein L9 [K02939]
  rpsA (ACJVDK_00135): small subunit ribosomal protein S1 [K02945]
  rpsL (ACJVDK_10025): small subunit ribosomal protein S12 [K02950]
  rpsS (ACJVDK_09935): small subunit ribosomal protein S19 [K02965]
  rpsB (ACJVDK_15710): small subunit ribosomal protein S2 [K02967]
  rpsG (ACJVDK_10020): small subunit ribosomal protein S7 [K02992]
  rpsH (ACJVDK_09885): small subunit ribosomal protein S8 [K02994]
  rpsI (ACJVDK_15715): small subunit ribosomal protein S9 [K02996]

The pathway described above: Ribosome - Pedobacter paludisoli MW01-1-1
KEGG pathway pedm03010
Class: Genetic Information Processing > Translation
